AMP biosynthesis via salvage pathway in Nonomuraea endophytica

Class: Purine metabolism. Proteins placed by automatic annotation (unreviewed entries).

Sub-pathway: AMP from ADP
Step 1 of 1: adenylate kinase (EC 2.7.4.3). Genes: adk (HNR40_000547, A0A7W8EDB8)
  AMP + ATP = 2 ADP [RHEA:12973]

Sub-pathway: AMP from adenine
Step 1 of 1: adenine phosphoribosyltransferase (EC 2.4.2.7). Genes: apt (HNR40_003190, A0A7W8A1B2)
  AMP + diphosphate = 5-phospho-alpha-D-ribose 1-diphosphate + adenine [RHEA:16609]
